Cellular respiration > oxidative phosphorylation > cytochrome c oxidase complex > core components > component COX5b
Petunia axillaris, MapMan bin assignment (PLAZA 5.0)

Identifier: 2.4.5.1.4
Parent bin: Cellular respiration > oxidative phosphorylation > cytochrome c oxidase complex > core components

Genes assigned to this bin (3):
- Peaxi162Scf00015g00458
- Peaxi162Scf00034g00139
- Peaxi162Scf00207g00738
